# Multi-process regulation > calcium-dependent signalling > calcium sensor (CML)

Organism: Setaria viridis
Source: MapMan bin assignment (PLAZA 5.0)

Genes assigned to this bin (71):
LOC117833245, LOC117833428, LOC117835107, LOC117837181, LOC117837243, LOC117837299, LOC117838425, LOC117839158, LOC117839742, LOC117839849, LOC117839916, LOC117839920, LOC117839941, LOC117840180, LOC117840217, LOC117840496, LOC117842506, LOC117843324, LOC117843568, LOC117843719, LOC117845140, LOC117845436, LOC117845594, LOC117847306, LOC117847320,
LOC117847768, LOC117847830, LOC117847900, LOC117848528, LOC117848529, LOC117848549, LOC117849627, LOC117849881, LOC117850017, LOC117850063, LOC117850148, LOC117850908, LOC117851278, LOC117852181, LOC117855088, LOC117855650, LOC117856171, LOC117856826, LOC117856948, LOC117857312, LOC117857313, LOC117857533, LOC117858120, LOC117858327, LOC117858382,
LOC117858948, LOC117858971, LOC117859031, LOC117859644, LOC117860003, LOC117862066, LOC117862077, LOC117862802, LOC117862948, LOC117863043, LOC117863189, LOC117865124, LOC117865687, LOC117866464, LOC117866524, LOC117866545, LOC117866701, LOC130494095, LOC140220026, Sevir.2G240800, Sevir.2G341700

Identifier: 27.7.2
Parent bin: Multi-process regulation > calcium-dependent signalling
